Organism: Chloroflexus islandicus. Proteins placed by automatic annotation (unreviewed entries).

Sub-pathway: sirohydrochlorin from precorrin-2
Step 1 of 1: precorrin-2 dehydrogenase (EC 1.3.1.76). Genes: A6A03_13550 (A0A178MCX5)
  precorrin-2 + NAD(+) = sirohydrochlorin + NADH + 2 H(+) [RHEA:15613]

Pathway: siroheme biosynthesis (porphyrin-containing compound metabolism) in Chloroflexus islandicus.
